Organism: Thalassotalea euphylliae. Proteins placed by automatic annotation (unreviewed entries).

Member: aldose 1-epimerase (EC 5.1.3.3). Genes: DXX94_14800 (A0A3E0U5P7)
  alpha-D-glucose = beta-D-glucose [RHEA:10264]

Pathway: hexose metabolism (carbohydrate metabolism) in Thalassotalea euphylliae.
